A KEGG organism pathway
Organism: Acinetobacter schindleri (Prokaryotes > Bacteria > other Gammaproteobacteria > Acinetobacter)
Genes are placed on KEGG's reference pathway by orthology. The organism may not use every step.
Only part of this genome's gene assignments is listed here.

[Reaction sequence 1]
1. Benzoate => (1R,6S)-1,6-Dihydroxycyclohexa-2,4-diene-1-carboxylate. Benzoate + NADH + H+ + Oxygen <=> (1R,6S)-1,6-Dihydroxycyclohexa-2,4-diene-1-carboxylate + NAD+ (R05621, EC 1.14.12.10). Catalysed by benzoate/toluate 1,2-dioxygenase subunit alpha: benA (AsACE_CH01474); benzoate/toluate 1,2-dioxygenase subunit beta: benB (AsACE_CH01475); benzoate/toluate 1,2-dioxygenase reductase component: benC (AsACE_CH01476).
2. (1R,6S)-1,6-Dihydroxycyclohexa-2,4-diene-1-carboxylate => Catechol. (1R,6S)-1,6-Dihydroxycyclohexa-2,4-diene-1-carboxylate + NAD+ <=> Catechol + NADH + CO2 + H+ (R00813, EC 1.3.1.25). Catalysed by dihydroxycyclohexadiene carboxylate dehydrogenase: benD (AsACE_CH01477).
3. New starting compound: Toluate => cis-1,2-Dihydroxy-4-methylcyclohexa-3,5-diene-1-carboxylate. Toluate + Oxygen + NADH + H+ <=> cis-1,2-Dihydroxy-4-methylcyclohexa-3,5-diene-1-carboxylate + NAD+ (R05290, EC 1.14.12.-). Catalysed by benzoate/toluate 1,2-dioxygenase subunit alpha: benA; benzoate/toluate 1,2-dioxygenase subunit beta: benB; benzoate/toluate 1,2-dioxygenase reductase component: benC.
4. cis-1,2-Dihydroxy-4-methylcyclohexa-3,5-diene-1-carboxylate => 4-Methylcatechol. cis-1,2-Dihydroxy-4-methylcyclohexa-3,5-diene-1-carboxylate + NAD+ <=> 4-Methylcatechol + CO2 + NADH + H+ (R05292, EC 1.3.1.67). Catalysed by dihydroxycyclohexadiene carboxylate dehydrogenase: benD.
5. New starting compound: o-Toluate => 1,2-Dihydroxy-6-methylcyclohexa-3,5-dienecarboxylate. o-Toluate + Oxygen + NADH + H+ <=> 1,2-Dihydroxy-6-methylcyclohexa-3,5-dienecarboxylate + NAD+ (R05428, EC 1.14.12.-). Catalysed by benzoate/toluate 1,2-dioxygenase subunit alpha: benA; benzoate/toluate 1,2-dioxygenase subunit beta: benB; benzoate/toluate 1,2-dioxygenase reductase component: benC.
6. 1,2-Dihydroxy-6-methylcyclohexa-3,5-dienecarboxylate => 2,3-Dihydroxytoluene. 1,2-Dihydroxy-6-methylcyclohexa-3,5-dienecarboxylate + NAD+ <=> 2,3-Dihydroxytoluene + NADH + CO2 + H+ (R05314, EC 1.3.1.68). Catalysed by dihydroxycyclohexadiene carboxylate dehydrogenase: benD.
7. New starting compound: m-Methylbenzoate => 1,6-Dihydroxy-5-methylcyclohexa-2,4-dienecarboxylate. m-Methylbenzoate + NADH + Oxygen + H+ <=> 1,6-Dihydroxy-5-methylcyclohexa-2,4-dienecarboxylate + NAD+ (R05665, EC 1.14.12.-). Catalysed by benzoate/toluate 1,2-dioxygenase subunit alpha: benA; benzoate/toluate 1,2-dioxygenase subunit beta: benB; benzoate/toluate 1,2-dioxygenase reductase component: benC.
8. 1,6-Dihydroxy-5-methylcyclohexa-2,4-dienecarboxylate => 2,3-Dihydroxytoluene. 1,6-Dihydroxy-5-methylcyclohexa-2,4-dienecarboxylate + NAD+ <=> 2,3-Dihydroxytoluene + CO2 + NADH + H+ (R05309, EC 1.3.1.-). Catalysed by dihydroxycyclohexadiene carboxylate dehydrogenase: benD.

[Further reactions]
* 2-Hydroxy-2,4-pentadienoate => 4-Hydroxy-2-oxopentanoate. 2-Hydroxy-2,4-pentadienoate + H2O <=> 4-Hydroxy-2-oxopentanoate (R02601, EC 4.2.1.80). Catalysed by 2-keto-4-pentenoate hydratase: mhpD (AsACE_CH00350).
* 4-Hydroxy-2-oxopentanoate => Pyruvate + Acetaldehyde. Acetaldehyde + Pyruvate <=> 4-Hydroxy-2-oxopentanoate (R00750, EC 4.1.3.39). Catalysed by 4-hydroxy-2-oxovalerate/4-hydroxy-2-oxohexanoate aldolase: nahM (AsACE_CH00352).
* 2-Hydroxy-5-methyl-cis,cis-muconic semialdehyde => 2-Hydroxy-cis-hex-2,4-dienoate. 2-Hydroxy-5-methyl-cis,cis-muconic semialdehyde + H2O <=> Formate + 2-Hydroxy-cis-hex-2,4-dienoate (R05865, EC 3.7.1.9). Catalysed by 2-hydroxymuconate-semialdehyde hydrolase: AsACE_CH00356.
* 4-Hydroxy-2-oxohexanoic acid => Pyruvate + Propanal. Propanal + Pyruvate <=> 4-Hydroxy-2-oxohexanoic acid (R05298, EC 4.1.3.43). Catalysed by 4-hydroxy-2-oxovalerate/4-hydroxy-2-oxohexanoate aldolase: nahM.
* Toluate => cis-1,2-Dihydroxy-4-methylcyclohexa-3,5-diene-1-carboxylate. Toluate + Oxygen + NADPH + H+ <=> cis-1,2-Dihydroxy-4-methylcyclohexa-3,5-diene-1-carboxylate + NADP+ (R05291, EC 1.14.12.-). Catalysed by benzoate/toluate 1,2-dioxygenase subunit alpha: benA; benzoate/toluate 1,2-dioxygenase subunit beta: benB; benzoate/toluate 1,2-dioxygenase reductase component: benC.
* cis-1,2-Dihydroxy-4-methylcyclohexa-3,5-diene-1-carboxylate => 4-Methylcatechol. cis-1,2-Dihydroxy-4-methylcyclohexa-3,5-diene-1-carboxylate + NADP+ <=> 4-Methylcatechol + CO2 + NADPH + H+ (R05293, EC 1.3.1.67). Catalysed by dihydroxycyclohexadiene carboxylate dehydrogenase: benD.

Name of this pathway: Xylene degradation - Acinetobacter schindleri
KEGG pathway asj00622
Class: Metabolism > Xenobiotics biodegradation and metabolism

[Modules complete in this genome]
* Benzoate degradation, benzoate => catechol / methylbenzoate => methylcatechol (M00551)
